Organism: Candidatus Protofrankia datiscae. Proteins placed by automatic annotation (unreviewed entries).

Sub-pathway: GMP from XMP (L-Gln route)
Step 1 of 1: GMP synthase (glutamine-hydrolyzing) (EC 6.3.5.2). Genes: guaA (FsymDg_3900, F8B622)
  XMP + L-glutamine + ATP + H2O = GMP + L-glutamate + AMP + diphosphate + 2 H(+) [RHEA:11680]

Pathway: GMP biosynthesis (purine metabolism) in Candidatus Protofrankia datiscae.
